Organism: Mus musculus (translated from human by orthology)
Evidence: text mining, prediction, high-throughput screens or automatic expansion of pathway diagrams; not curated as such by hand

Text-mined or predicted regulation:
1. Transcription factors without a cited paper, each regulates transcription of [this gene product]: Bach2, Foxm1, Tgif2, Thap11 [ReMap, DoRothEA confidence D]; Cebpa, E2f1, Esr1, Ets1, Fos, Foxa1, Gata3, Hnf4a, Mitf, Prdm14, Spi1, Tfap2c, Vdr, Znf263 [PAZAR, DoRothEA confidence D]; Ctcf [ARACNe-GTEx, PAZAR, DoRothEA confidence D]; E2f4, Egr1, Stat1 [PAZAR, ReMap, DoRothEA confidence B]; Hbp1, Kmt2a [ARACNe-GTEx, ReMap, DoRothEA confidence C]

Target: Cdk19
Identifier: Q8BWD8
Protein name: Cyclin-dependent kinase 19